Organism: Olea europaea var. sylvestris

Inferred computationally, by protein orthology, from the curated rice pathway; names of forms and residue numbers follow that pathway's proteins.

Steps (the source gives no order; links and order are inferred where one step's product is used by another):

(1) HOX12/OsGT1 transcription in seedling
Outputs: Homologues of HOX12/ OsGT1
Compartment: nucleoplasm
Where:
  Homologues of HOX12/ OsGT1 = any of HOX12/ OsGT1 (OE9A037854), HOX12/ OsGT1 (OE9A021429), HOX12/ OsGT1 (OE9A112182), HOX12/ OsGT1 (OE9A096942), HOX12/ OsGT1 (OE9A039238)
Followed by: step 2

(2) Expression of EUI1
Outputs: Homologues of CYP714D1/EUI1
Compartment: endoplasmic reticulum membrane
Activators (+): Homologues of HOX12/ OsGT1 [nucleoplasm]
Where:
  Homologues of CYP714D1/EUI1 = any of CYP714D1/EUI1 (OE9A024640), CYP714D1/EUI1 (OE9A097441)
Followed by: step 3

(3) deactivation (epoxydation) of GA4 by EUI1
Reaction: GA4 [cytosol] => 16alpha,17-epoxy GA4
Enzyme or catalyst: Homologues of CYP714D1/EUI1 [endoplasmic reticulum membrane], monooxygenase activity
Where:
  GA4 = gibberellin A4

(4) Transcription of DWARF 14 (D14)
Outputs: Homologues of DWARF14 (D14)
Compartment: nucleoplasm
Where:
  Homologues of DWARF14 (D14) = any of OE9A106086, OE9A024788, OE9A076418, OE9A006344, OE9A041857, OE9A009764

(5) Expression of DWARF3
Outputs: OE9A095735
Compartment: nucleoplasm
Leads on, in another pathway, to: DWARF3 (D3) [nucleoplasm]->D53/D3 complex [nucleoplasm]

(6) Positive regulation of ABA biosynthesis enzyme NCED1
Outputs: Homologues of NCED1
Compartment: plastid
Where:
  Homologues of NCED1 = any of NCED1 (OE9A035685), NCED1 (OE9A064932), NCED1 (OE9A067471)

Members (17): OE9A006344, OE9A009764, OE9A021429, OE9A024640, OE9A024788, OE9A035685, OE9A037854, OE9A039238, OE9A041857, OE9A064932, OE9A067471, OE9A076418, OE9A095735, OE9A096942, OE9A097441, OE9A106086, OE9A112182

These steps make up the pathway: Strigolactone-mediated axillary bud dormancy and suppression of tillering
Plant Reactome R-OES-9924511; GO: gravitropism (GO:0009630)

Parent pathway: Shoot gravitropism: development, growth, and architecture of shoot in response to gravity